Hydrogen sulfide biosynthesis in candidate division MSBL1 archaeon SCGC-AAA261O19

Class: Sulfur metabolism. Proteins placed by automatic annotation (unreviewed entries).

Sub-pathway: sulfite from sulfate
Step 1 of 3: sulfate adenylyltransferase (EC 2.7.7.4). Genes: sat (AKJ48_02050, A0A133VDX0)
  sulfate + ATP + H(+) = adenosine 5'-phosphosulfate + diphosphate [RHEA:18133]
